Organism: Moraxella bovoculi 237. Proteins placed by automatic annotation (unreviewed entries).

Sub-pathway: 2-amino-4-hydroxy-6-hydroxymethyl-7,8-dihydropteridine diphosphate from 7,8-dihydroneopterin triphosphate
Step 3 of 4: dihydroneopterin aldolase (EC 4.1.2.25); 7,8-dihydroneopterin epimerase (EC 5.1.99.8). Genes: MBO_01595 (A0A066UIZ5)
  7,8-dihydroneopterin = 6-hydroxymethyl-7,8-dihydropterin + glycolaldehyde [RHEA:10540]
  7,8-dihydroneopterin = 7,8-dihydromonapterin [RHEA:45328]

Sub-pathway: 7,8-dihydrofolate from 2-amino-4-hydroxy-6-hydroxymethyl-7,8-dihydropteridine diphosphate and 4-aminobenzoate
Step 1 of 2: dihydropteroate synthase (EC 2.5.1.15). Genes: folP (MBO_07273, A0A066UKM5)
  (7,8-dihydropterin-6-yl)methyl diphosphate + 4-aminobenzoate = 7,8-dihydropteroate + diphosphate [RHEA:19949]
Step 2 of 2: tetrahydrofolate synthase (EC 6.3.2.17); dihydrofolate synthase (EC 6.3.2.12). Genes: MBO_03027 (A0A066UDY2)
  (6S)-5,6,7,8-tetrahydrofolyl-(gamma-L-Glu)(n) + L-glutamate + ATP = (6S)-5,6,7,8-tetrahydrofolyl-(gamma-L-Glu)(n+1) + ADP + phosphate + H(+) [RHEA:10580]
  7,8-dihydropteroate + L-glutamate + ATP = 7,8-dihydrofolate + ADP + phosphate + H(+) [RHEA:23584]
  10-formyltetrahydrofolyl-(gamma-L-Glu)(n) + L-glutamate + ATP = 10-formyltetrahydrofolyl-(gamma-L-Glu)(n+1) + ADP + phosphate + H(+) [RHEA:51904]
  (6R)-5,10-methylenetetrahydrofolyl-(gamma-L-Glu)(n) + L-glutamate + ATP = (6R)-5,10-methylenetetrahydrofolyl-(gamma-L-Glu)(n+1) + ADP + phosphate + H(+) [RHEA:51912]

Sub-pathway: 5,6,7,8-tetrahydrofolate from 7,8-dihydrofolate
Step 1 of 1: dihydrofolate reductase (EC 1.5.1.3). Genes: MBO_06641 (A0A066UBV5)
  (6S)-5,6,7,8-tetrahydrofolate + NADP(+) = 7,8-dihydrofolate + NADPH + H(+) [RHEA:15009]

Not placed at a step:
Other members. Genes: MBO_09203 (A0A066UA58), MBO_01600 (A0A066UNQ6)

Pathway: tetrahydrofolate biosynthesis (cofactor biosynthesis) in Moraxella bovoculi 237.
